A KEGG organism pathway
Organism: Thermomonas sp. HDW16 (Prokaryotes > Bacteria > other Gammaproteobacteria > Thermomonas)
Projected from a reference pathway through KEGG orthologs, so not all of it need apply to this organism.

[Interactions and regulation (reference wiring, genes placed by orthology)]
- C18G peptide activates G7079_13060 [phoQ].
- G7079_13060 [phoQ] activates G7079_13065 [phoP].
- G7079_01660 [acrA] group (G7079_01660 [acrA], G7079_03020 [acrA], G7079_03840 [acrA], G7079_07425 [acrA]) binds G7079_01655 [acrB]/G7079_03015 [acrB]/G7079_03845 [acrB].
- The complex of G7079_01660 [acrA] group + G7079_01655 [acrB]/G7079_03015 [acrB]/G7079_03845 [acrB] binds G7079_03300 [tolC].
- lpxA activates KDO2-lipid A.

[Genes]
- G7079_13060: two-component sensor histidine kinase [K07637; EC 2.7.13.3]
- G7079_13065: response regulator transcription factor [K07660]
- G7079_13110: hypothetical protein [K06079]
- G7079_06600: copper resistance protein NlpE [K06079]
- G7079_06495: AMIN domain-containing protein [K01448; EC 3.5.1.28]
- G7079_09690: DegQ family serine endoprotease [K04771; EC 3.4.21.107]
- G7079_02460: thiol:disulfide interchange protein DsbA/DsbL [K03673; EC 1.8.4.15]
- G7079_02465: thiol:disulfide interchange protein DsbA/DsbL [K03673; EC 1.8.4.15]
- G7079_01660: efflux RND transporter periplasmic adaptor subunit [K03585]
- G7079_03020: efflux RND transporter periplasmic adaptor subunit [K03585]
- G7079_03840: efflux RND transporter periplasmic adaptor subunit [K03585]
- G7079_07425: efflux RND transporter periplasmic adaptor subunit [K03585]
- G7079_01655: efflux RND transporter permease subunit [K18138]
- G7079_03015: MMPL family transporter [K18138]
- G7079_03845: efflux RND transporter permease subunit [K18138]
- G7079_03300: TolC family outer membrane protein [K12340]
- lpxA (G7079_05645): acyl-ACP--UDP-N-acetylglucosamine O-acyltransferase [K00677; EC 2.3.1.129]

The pathway described above: Cationic antimicrobial peptide (CAMP) resistance - Thermomonas sp. HDW16
KEGG pathway theh01503
Class: Human Diseases > Drug resistance: antimicrobial
